EMBL GEMs Oceanibaculum indicum P24: Pyruvate metabolism
Organism: Oceanibaculum indicum P24
10 reactions and 11 genes.
The model file names no subsystems; reactions are grouped by the subsystem or pathway that their identifiers have in BiGG, VMH, KEGG or MetaCyc, so a group may be only a fragment of its pathway.

reaction | equation | compartment | EC | gene rule | PMID
Acetyl-CoA synthetase | Acetate + ATP + CoA => Acetyl-CoA + AMP + Diphosphate | cytosol | 6.2.1.1 | WP_008944215.1 or WP_008944290.1 or WP_008944901.1 or WP_008945203.1 | -
Phosphotransacetylase | Acetyl-CoA + Phosphate <=> Acetyl phosphate + CoA | cytosol | 2.3.1.8 | - | -
Aldose reductase (acetol) | Acetol + H+ + NADPH => (S)-Propane-1,2-diol + NADP+ | cytosol | - | - | -
Lactate racemase | L-Lactate <=> D-Lactate | cytosol | 5.1.2.1 | - | -
D-Lactaldehyde NAD+ oxidoreductase (glutathione-formylating) | Reduced glutathione + D-Lactaldehyde + NAD+ <=> H+ + (R)-S-Lactoylglutathione + NADH | cytosol | - | WP_008945439.1 | -
Oxaloacetate decarboxylase | H+ + Oxaloacetate => CO2 + Pyruvate | cytosol | 4.1.1.3 | WP_008943780.1 | -
Pyruvate flavodoxin oxidoreductase | CoA + H+ + Pyruvate + Flavodoxin (oxidized) - obsolete => Acetyl-CoA + CO2 + Flavodoxin (reduced) - obsolete | cytosol | 1.2.7.-, 1.2.7.1 | WP_008943521.1 and WP_008944609.1 | -
Pyruvate decarboxylase | H+ + Pyruvate => Acetaldehyde + CO2 | cytosol | 4.1.1.1 | WP_008942688.1 | -
Alcohol dehydrogenase  reverse rxn  acetaldehyde   ethanol | Acetaldehyde + H+ + NADH => Ethanol + NAD+ | cytosol | 1.1.1.71 | WP_008943880.1 | -
Alcohol dehydrogenase (ethanol) | Ethanol + NAD+ <=> Acetaldehyde + H+ + NADH | cytosol | 1.1.1.71 | WP_008943753.1 or WP_008943880.1 or WP_008945439.1 | -

Genes: WP_008944215.1, WP_008944290.1, WP_008944901.1, WP_008945203.1, WP_008943880.1, WP_008943753.1, WP_008945439.1, WP_008943780.1, WP_008943521.1, WP_008944609.1, WP_008942688.1